# Penicillin and cephalosporin biosynthesis - Paraburkholderia terrae
KEGG pathway pter00311
Organism: Paraburkholderia terrae (Prokaryotes > Bacteria > Betaproteobacteria > Paraburkholderia)
The steps and any description are KEGG's general ones. This genome's genes are matched to them by orthology.
Class: Metabolism > Biosynthesis of other secondary metabolites

Penicillins (Penams) and cephalosporins (cephems) are beta-lactam antibiotics containing 6-aminopenicillanate (6-APA) and 7-aminocephalosporanate (7-ACA) nuclei, respectively. 6-APA and 7-ACA are key intermediates for a variety of semisynthetic penicillin and cephalosporin derivatives. Penicillins are produced only by fungi, while cephalosporins (including cephamycins) are produced by fungi and bacteria. Both antibiotics are synthesized from L-2-aminoadipate, L-cysteine and L-valine through a common pathway. It starts with the condensation of these three amino acids by the non-ribosomal peptide synthetase to form the tripeptide delta-(L-2-aminoadipyl)-L-cysteinyl-D-valine (ACV). The linear ACV tripeptide is then converted to bicyclic isopenicillin N by isopenicillin N synthase, in which the beta-lactam ring is formed. Isopenicillin N is the branch point of penicillin and cephalosporin pathways.

[Reactions]
Penicillin => 6-Aminopenicillanate. Penicillin + H2O <=> Carboxylate + 6-Aminopenicillanate (R02170, EC 3.5.1.11). Catalysed by penicillin G amidase: C2L65_29605, C2L65_34495.
Penicillin => Penicilloic acid. Penicillin + H2O <=> Penicilloic acid (R06363, EC 3.5.2.6). Catalysed by beta-lactamase class A: C2L65_07370, C2L65_11630.

[Compounds on the reference map, across all species]
L-Cysteine; L-Valine; Penicillin; Cephalosporin C; L-2-Aminoadipate; 6-Aminopenicillanate; Deacetylcephalosporin C; (7R)-7-(5-Carboxy-5-oxopentanoyl)aminocephalosporinate; delta-(L-2-Aminoadipyl)-L-cysteinyl-D-valine; Isopenicillin N; Penicillin N; Deacetoxycephalosporin C; Cephamycin C; Penicilloic acid; O-Carbamoyl-deacetylcephalosporin C; 7a-Hydroxy-O-carbamoyl-deacetylcephalosporin C; 7-Aminocephalosporanic acid; (7R)-7-(4-Carboxybutanamido)cephalosporanate

[Related pathways]
Lysine degradation
